Organism: Zea mays
Source: MapMan bin assignment (MapMan store resource 537)

Genes assigned to this bin (2):
- LOC100216874 (uncharacterized LOC100216874)
- LOC100272886 (STIP1 and U box-containing protein 1)

MapMan bin: Protein biosynthesis > translation initiation > Pre-Initiation Complex (PIC) module > eIF3 mRNA-to-PIC binding complex > component eIF3f
Identifier: 17.3.1.3.6
Parent bin: Protein biosynthesis > translation initiation > Pre-Initiation Complex (PIC) module > eIF3 mRNA-to-PIC binding complex
